# Vesicle trafficking > multi-pathway trafficking regulation > vesicle tethering > RAB-GTPase guanyl-nucleotide exchange

Organism: Chenopodium quinoa
Source: MapMan bin assignment (MapMan store resource 546)

Vesicle trafficking > multi-pathway trafficking regulation > vesicle tethering > RAB-GTPase guanyl-nucleotide exchange > RAB-H1 GTPase nucleotide exchange factor (LOT) (2):
- aur62017692-ra
- aur62015228-ra

Identifier: 22.5.2.3
Parent bin: Vesicle trafficking > multi-pathway trafficking regulation > vesicle tethering
Child terms with annotated genes: Vesicle trafficking > multi-pathway trafficking regulation > vesicle tethering > RAB-GTPase guanyl-nucleotide exchange > RAB-H1 GTPase nucleotide exchange factor (LOT) (2)
